Tryptophan metabolism - Candidatus Marifrigoribacter sp. Uisw_064
KEGG pathway maui00380
Organism: Candidatus Marifrigoribacter sp. Uisw_064 (Prokaryotes > Bacteria > Bacteroidota > Marifrigoribacter)
The steps and any description are KEGG's general ones. This genome's genes are matched to them by orthology.
Only part of this genome's gene assignments is listed here.
Class: Metabolism > Amino acid metabolism

[Reactions]
- 2-Oxoadipate => Glutaryl-CoA. 2-Oxoadipate + CoA + NAD+ <=> Glutaryl-CoA + CO2 + NADH + H+ (R01933, EC 1.2.1.-). Catalysed by dihydrolipoyl dehydrogenase: lpdA (ABXT64_02130), lpdA (ABXT64_10510).
